Fatty acid beta-oxidation in Endozoicomonas elysicola

Class: Lipid metabolism. Proteins placed by automatic annotation (unreviewed entries).

Member: 3-hydroxyacyl-CoA dehydrogenase (EC 1.1.1.35). Genes: fadB (GV64_14805, A0A081KCG3), GV64_19555 (A0A081KEQ7)
  a (3S)-3-hydroxyacyl-CoA + NAD(+) = a 3-oxoacyl-CoA + NADH + H(+) [RHEA:22432]
Other members. Genes: GV64_15965 (A0A081KCZ2)
